RNA processing > pre-mRNA splicing > spliceosome-associated non-snRNP MOS4-associated complex (MAC) > associated components > component Prp17
Trifolium pratense, MapMan bin assignment (PLAZA 5.0)

Identifier: 16.2.5.2.11
Parent bin: RNA processing > pre-mRNA splicing > spliceosome-associated non-snRNP MOS4-associated complex (MAC) > associated components

Genes assigned to this bin (1):
- TPR.G18556
